adenine and adenosine salvage VI

Organism: Cucumis sativus
Source: CucumberCyc enzyme list, placed on PMN pathways by enzyme name (computationally predicted pathway/genome database)

Identifier: PWY-6619
Pathway class: Adenine and Adenosine Salvage
Evidence in the reference record: computational

Summary (from the reference record of this pathway):
Adenosine nucleotides can be synthesized de novo. In that route AMP (AMP) is synthesized via inosine-5'-phosphate (IMP) and adenylo-succinate, which is converted to AMP by the action of adenylosuccinate lyase (see adenosine nucleotides de novo biosynthesis). Note that the free base adenine or the ribonucleoside adenosine are not produced via the de novo pathway. Many organisms can also recycle adenosine nucleotides by a combination of degradation and salvage pathways. The degradation pathways are responsible for the conversion of the nucleotides to the nucleoside (adenosine) and free base form (adenine), and further degradation to compounds that can be catabolized to basic building blocks (for example, see adenosine nucleotides degradation II). However, both adenosine and adenine can be salvaged by certain enzymes, and be converted back to nucleotide form. The enzyme adenosine kinase (EC 2.7.1.20) can phosphorylate adenosine directly to the mono-nucleotide AMP. The enzyme has been described in bacteria, yeast, plants and animals [PMID 5092557, 8577746, 11115893, 16511094, 17869216, 19329636]. Other routes from adenosine to AMP involve two steps, and are described in adenine and adenosine salvage I and adenine and adenosine salvage II. Either of these routes enables the organism to salvage the degradation products of adenosine nucleotides, and recycle them back to nucleotide form.

Reaction steps:
1. adenosine + ATP => H+ + AMP + ADP (EC 2.7.1.20; ADENOSINE-KINASE-RXN)
   enzyme: adenosine kinase, encoded by Cucsa.306860, Cucsa.137580

Genes (2): Cucsa.306860, Cucsa.137580
